Organism: Caenorhabditis elegans

Inferred computationally, by protein orthology, from the curated human pathway; names of forms and residue numbers follow that pathway's proteins.

Steps:

Step 1: FABP1 transports fatty acids into the nucleus
Inputs: FABP1:ligands of PPARA [cytosol]
Outputs: FABP1:ligands of PPARA [nucleoplasm]
Catalyst: FABP1:ligands of PPARA [cytosol], long-chain fatty acid transmembrane transporter activity (active unit: Homologues of FABP1) (EC 7.6.2.4)
Where:
  FABP1:ligands of PPARA = complex of Homologues of FABP1, Ligands of PPARA
  Homologues of FABP1 = any of FABP1 (lbp-6), FABP1 (lbp-5), lbp-7, lbp-8, FABP1 (lbp-9)
  Ligands of PPARA = any of AA, PALM, ALA, EPA, LINA
  AA = arachidonate
  PALM = hexadecanoate
  ALA = alpha-linolenic acid
  EPA = all-cis-5,8,11,14,17-icosapentaenoate
  LINA = linoleic acid
References, PMID: 11226238

Members (5): lbp-5, lbp-6, lbp-7, lbp-8, lbp-9

Pathway: Regulation of lipid metabolism by PPARalpha
Reactome R-CEL-400206; GO: regulation of lipid metabolic process (GO:0019216)

Part of: Metabolism of lipids

References, PMID: 16503871, 16476485, 10529898, 18288277